Tetrahydrofolate biosynthesis in Gossypium harknessii

Class: Cofactor biosynthesis. Proteins placed by automatic annotation (unreviewed entries).

Sub-pathway: 2-amino-4-hydroxy-6-hydroxymethyl-7,8-dihydropteridine diphosphate from 7,8-dihydroneopterin triphosphate
Step 3 of 4: dihydroneopterin aldolase (EC 4.1.2.25). Genes: Gohar_017217 (A0A7J9G7H7), Gohar_020818 (A0A7J9HYX6)
  7,8-dihydroneopterin = 6-hydroxymethyl-7,8-dihydropterin + glycolaldehyde [RHEA:10540]

Not placed at a step:
Other members. Genes: Gohar_016196 (A0A7J9G1Z8), Gohar_009767 (A0A7J9GNT7), Gohar_023822 (A0A7J9HEI7)
